ABC transporters - Streptomyces finlayi
KEGG pathway sfiy02010
Organism: Streptomyces finlayi (Prokaryotes > Bacteria > Actinomycetota > Streptomyces)
The steps and any description are KEGG's general ones. This genome's genes are matched to them by orthology.
Class: Environmental Information Processing > Membrane transport

Interactions and regulation (reference wiring, genes placed by orthology):
* Orthophosphate is linked to the complex of F0344_15990 [pstB] + pstA + pstC + pstS/F0344_19005 [pstS]/F0344_33765 [pstS] (relation type not given).
* Teichoic acid is linked to the complex of F0344_02715 [tagH] + F0344_02720 [tagG] (relation type not given).
* Alkanesulfonate is linked to the complex of F0344_05065 [ssuB] + F0344_05070 [ssuC] + F0344_05060 [ssuA] (relation type not given).
* Hemine is linked to the complex of F0344_06635 [hrtA]/F0344_11685 [hrtA] + F0344_06630 [hrtB]/F0344_11680 [hrtB] (relation type not given).
* Spermidine/Putrescine is linked to the complex of potA + F0344_08565 [potB] + F0344_08560 [potC] + F0344_08575 [potD] (relation type not given).
* Thiamine is linked to the complex of F0344_08645 [thiQ] + F0344_08650 [thiP] + F0344_08655 [thiB] (relation type not given).
* Fe3+ is linked to the complex of F0344_21575 [afuC] + F0344_21580 [afuB] + F0344_21585 [afuA] (relation type not given).
* Molybdate is linked to the complex of modB + modA (relation type not given).
* L-Glutamate is linked to the complex of F0344_04175 [gluA]/F0344_06265 [gluA]/F0344_08085 [gluA] + F0344_04160 [gluD]/F0344_06250 [gluD]/F0344_08100 [gluD] + F0344_04165 [gluC]/F0344_06255 [gluC]/F0344_08095 [gluC] + F0344_04170 [gluB]/F0344_06260 [gluB]/F0344_08090 [gluB] (relation type not given).
* Lipoprotein is linked to F0344_24615 [lolD] (relation type not given).
* 2-Aminoethylphosphonate is linked to the complex of F0344_23170 [phnV] + F0344_23160 [phnT] + F0344_23175 [phnS] + F0344_23165 [phnU] (relation type not given).
* Maltose/Maltodextrin is linked to ugpC/F0344_29875 [msmX] (relation type not given).
* Betaine/Choline/L-Proline is linked to the complex of F0344_03215 [proV]/F0344_30385 [proV] + F0344_30390 [proW]/F0344_03210 [proW] + F0344_03205 [proX] (relation type not given).
* Betaine/Choline/L-Proline is linked to the complex of F0344_20240 [opuA] + F0344_20245 [opuBD]/F0344_20250 [opuBD] + F0344_20255 [opuC]/F0344_22815 [opuC] (relation type not given).
* Galactose oligosaccharide/Cyclomaltodextrin/Maltodextrin is linked to the complex of ugpC/F0344_29875 [msmX] + F0344_27285 [ganQ] + F0344_27280 [ganP] + F0344_27275 [cycB] (relation type not given).
* L-Valine/L-Leucine/L-Isoleucine is linked to the complex of F0344_03915 [livF]/F0344_26765 [livF]/F0344_28430 [livF] + F0344_03910 [livG]/F0344_26770 [livG]/F0344_28435 [livG] + F0344_03900 [livM]/F0344_26755 [livM]/F0344_28440 [livM] + F0344_03905 [livH]/F0344_26760 [livH]/F0344_28445 [livH] + F0344_14760 [livK]/F0344_26775 [livK]/F0344_28450 [livK] (relation type not given).
* Melibiose/Raffinose/Isomaltotriose is linked to ugpC/F0344_29875 [msmX] (relation type not given).
* Mannitol/D-Sorbitol is linked to ugpC/F0344_29875 [msmX] (relation type not given).
* D-Methionine is linked to the complex of F0344_30745 [metN] + F0344_30750 [metI] + F0344_30755 [metQ] (relation type not given).
* Sucrose/Maltose/alpha,alpha-Trehalose is linked to the complex of F0344_22520 [aglE] + ugpC/F0344_29875 [msmX] + F0344_22510 [aglG] + F0344_22515 [aglF] (relation type not given).
* Aldotetraouronic acid is linked to the complex of F0344_03250 [lplC] + F0344_03245 [lplB] + F0344_03240 [lplA] (relation type not given).
* Oligopeptide is linked to the complex of F0344_11425 [oppF]/F0344_11450 [oppF] + F0344_11430 [oppD]/F0344_11455 [oppD] + F0344_11435 [oppC]/F0344_11460 [oppC] + F0344_11440 [oppB]/F0344_11465 [oppB] + F0344_11445 [oppA]/F0344_11470 [oppA] (relation type not given).
* alpha,alpha-Trehalose/Maltose is linked to F0344_23080 [thuE] (relation type not given).
* N-Acetyl-D-glucosamine is linked to the complex of F0344_05605 [ngcG] + F0344_05610 [ngcF] + ngcE (relation type not given).
* Cellobiose is linked to the complex of ugpC/F0344_29875 [msmX] + F0344_23365 [cebG]/F0344_34005 [cebG] + F0344_23370 [cebF]/F0344_34010 [cebF] + F0344_23375 [cebE]/F0344_34015 [cebE] (relation type not given).
* alpha-1,5-L-Arabinobiose/alpha-1,5-L-Arabinotriose/alpha-1,5-L-Arabinotetraose is linked to ugpC/F0344_29875 [msmX] (relation type not given).
* Chitobiose is linked to the complex of F0344_10800 [dasC]/F0344_22685 [dasC] + F0344_10805 [dasB]/F0344_22680 [dasB] + F0344_02055 [dasA]/F0344_10810 [dasA]/F0344_22675 [dasA] + ugpC/F0344_29875 [msmX] (relation type not given).
* Xylobiose is linked to the complex of F0344_06365 [bxlG] + F0344_06370 [bxlF] + F0344_06375 [bxlE] (relation type not given).
* Phospholipid is linked to the complex of F0344_03010 [mlaF] + F0344_03000 [mlaE]/F0344_03005 [mlaE] + F0344_02970 [mlaD] group (F0344_02970 [mlaD], F0344_02975 [mlaD], F0344_02980 [mlaD], F0344_02985 [mlaD], F0344_02990 [mlaD], F0344_02995 [mlaD]) (relation type not given).
* Coelichelin/Fe-enterobactin is linked to the complex of F0344_33230 [desE]/F0344_06245 [fagD] + F0344_06240 [fepD] + F0344_29465 [fepC] + F0344_06235 [fepG] (relation type not given).
* D-Glucose/D-Mannose is linked to ugpC/F0344_29875 [msmX] (relation type not given).
* Adenosine/Inosine/Uridine is linked to the complex of F0344_12995 [bmpA] + F0344_12980 [nupC] + F0344_12990 [nupA] + F0344_12985 [nupB] (relation type not given).
* Zinc cation is linked to the complex of F0344_25390 [znuC] + F0344_25385 [znuB] + F0344_25395 [znuA] (relation type not given).
* D-Xylose is linked to the complex of F0344_05590 [xylG] + F0344_05585 [xylH] + F0344_05595 [xylF] (relation type not given).
* AI-2/D-Ribose/D-Xylose is linked to the complex of F0344_03395 [rbsA]/F0344_03570 [rbsA] + F0344_03565 [rbsC] + F0344_03390 [rbsB]/F0344_03560 [rbsB] (relation type not given).
* Cobalt ion is linked to the complex of cbiQ + F0344_21545 [cbiM] + F0344_21555 [cbiO] (relation type not given).
* Nickel is linked to the complex of cbiQ + F0344_21545 [cbiM] + F0344_21555 [cbiO] (relation type not given).
* Biotin is linked to F0344_24805 [bioY] (relation type not given).
* Biotin is linked to the complex of F0344_26700 [ecfT] + F0344_24805 [bioY] (relation type not given).

Genes:
* F0344_05060: aliphatic sulfonate ABC transporter substrate-binding protein [K15553]
* F0344_05070: ABC transporter permease subunit [K15554]
* F0344_05065: ATP-binding cassette domain-containing protein [K15555; EC 7.6.2.14]
* modA (F0344_31805): molybdate ABC transporter substrate-binding protein [K02020]
* modB (F0344_31800): molybdate ABC transporter permease subunit [K02017, K02018; EC 7.3.2.5]
* F0344_21585: extracellular solute-binding protein [K02012]
* F0344_21580: ABC transporter permease subunit [K02011]
* F0344_21575: ATP-binding cassette domain-containing protein [K02010; EC 7.2.2.7]
* F0344_08655: thiamine ABC transporter substrate-binding protein [K02064]
* F0344_08650: ABC transporter permease subunit [K02063]
* F0344_08645: ATP-binding cassette domain-containing protein [K02062; EC 7.6.2.15]
* F0344_08575: extracellular solute-binding protein [K11069]
* F0344_08560: ABC transporter permease subunit [K11070]
* F0344_08565: ABC transporter permease subunit [K11071]
* potA (F0344_08570): polyamine ABC transporter ATP-binding protein [K11072; EC 7.6.2.11]
* F0344_23175: 2-aminoethylphosphonate ABC transporter substrate-binding protein [K11081]
* F0344_23170: ABC transporter permease subunit [K11082]
* F0344_23165: 2-aminoethylphosphonate ABC transporter permease subunit [K11083]
* F0344_23160: ATP-binding cassette domain-containing protein [K11084]
* F0344_03205: glycine/betaine ABC transporter substrate-binding protein [K02002]
* F0344_30390: ABC transporter permease subunit [K02001]
* F0344_03210: ABC transporter permease subunit [K02001]
* F0344_03215: betaine/proline/choline family ABC transporter ATP-binding protein [K02000; EC 7.6.2.9]
* F0344_30385: betaine/proline/choline family ABC transporter ATP-binding protein [K02000; EC 7.6.2.9]
* F0344_20255: amino acid ABC transporter substrate-binding protein [K05845]
* F0344_22815: glycine/betaine ABC transporter substrate-binding protein [K05845]
* F0344_20245: ABC transporter permease subunit [K05846]
* F0344_20250: ABC transporter permease subunit [K05846]
* F0344_20240: betaine/proline/choline family ABC transporter ATP-binding protein [K05847; EC 7.6.2.9]
* ugpC (F0344_15610): sn-glycerol-3-phosphate ABC transporter ATP-binding protein UgpC [K10112; EC 7.5.2.-]
* F0344_29875: ATP-binding cassette domain-containing protein [K10112; EC 7.5.2.-]
* F0344_27275: extracellular solute-binding protein [K15770]
* F0344_27280: ABC transporter permease subunit [K15771]
* F0344_27285: ABC transporter permease subunit [K15772]
* F0344_22520: extracellular solute-binding protein [K10232]
* F0344_22515: ABC transporter permease subunit [K10233]
* F0344_22510: ABC transporter permease subunit [K10234]
* F0344_03240: extracellular solute-binding protein [K17318]
* F0344_03245: ABC transporter permease subunit [K17319]
* F0344_03250: ABC transporter permease subunit [K17320]
* F0344_23080: extracellular solute-binding protein [K10236]
* ngcE (F0344_05615): carbohydrate ABC transporter, N-acetylglucosamine/diacetylchitobiose-binding protein [K10200]
* F0344_05610: ABC transporter permease subunit [K10201]
* F0344_05605: ABC transporter permease subunit [K10202]
* F0344_23375: extracellular solute-binding protein [K10240]
* F0344_34015: extracellular solute-binding protein [K10240]
* F0344_23370: ABC transporter permease subunit [K10241]
* F0344_34010: ABC transporter permease subunit [K10241]
* F0344_23365: ABC transporter permease subunit [K10242]
* F0344_34005: ABC transporter permease subunit [K10242]
* F0344_02055: extracellular solute-binding protein [K17329]
* F0344_10810: extracellular solute-binding protein [K17329]
* F0344_22675: extracellular solute-binding protein [K17329]
* F0344_10805: ABC transporter permease subunit [K17330]
* F0344_22680: ABC transporter permease subunit [K17330]
* F0344_10800: ABC transporter permease subunit [K17331]
* F0344_22685: ABC transporter permease subunit [K17331]
* F0344_06375: extracellular solute-binding protein [K17326]
* F0344_06370: ABC transporter permease subunit [K17327]
* F0344_06365: ABC transporter permease subunit [K17328]
* F0344_26185: substrate-binding domain-containing protein [K10546]
* F0344_26175: sugar ABC transporter permease [K10547]
* F0344_26180: ATP-binding cassette domain-containing protein [K10548; EC 7.5.2.-]
* F0344_02970: MCE family protein [K02067]
* F0344_02975: MCE family protein [K02067]
* F0344_02980: MCE family protein [K02067]
* F0344_02985: MCE family protein [K02067]
* F0344_02990: MCE family protein [K02067]
* F0344_02995: MCE family protein [K02067]
* F0344_03000: ABC transporter permease [K02066]
* F0344_03005: ABC transporter permease [K02066]
* F0344_03010: ATP-binding cassette domain-containing protein [K02065]
* F0344_12995: BMP family ABC transporter substrate-binding protein [K07335]
* F0344_12985: ABC transporter permease [K23535]
* F0344_12980: ABC transporter permease [K23536]
* F0344_12990: ATP-binding cassette domain-containing protein [K23537]
* F0344_03390: substrate-binding domain-containing protein [K10439]
* F0344_03560: substrate-binding domain-containing protein [K10439]
* F0344_03565: ABC transporter permease [K10440]
* F0344_03395: ATP-binding cassette domain-containing protein [K10441; EC 7.5.2.7]
* F0344_03570: ATP-binding cassette domain-containing protein [K10441; EC 7.5.2.7]
* rbsD (F0344_03380): D-ribose pyranase [K06726; EC 5.4.99.62]
* F0344_05595: substrate-binding domain-containing protein [K10543]
* F0344_05585: sugar ABC transporter permease [K10544]
* F0344_05590: ATP-binding cassette domain-containing protein [K10545; EC 7.5.2.10]
* pstS (F0344_15975): phosphate ABC transporter substrate-binding protein PstS [K02040]
* F0344_19005: phosphate ABC transporter substrate-binding protein [K02040]
* pstS (F0344_23820): phosphate ABC transporter substrate-binding protein PstS [K02040]
* F0344_33765: hypothetical protein [K02040]
* pstC (F0344_15980): phosphate ABC transporter permease subunit PstC [K02037]
* pstA (F0344_15985): phosphate ABC transporter permease PstA [K02038]
* F0344_15990: phosphate ABC transporter ATP-binding protein [K02036; EC 7.3.2.1]
* F0344_04170: transporter substrate-binding domain-containing protein [K10005]
* F0344_06260: transporter substrate-binding domain-containing protein [K10005]
* F0344_08090: transporter substrate-binding domain-containing protein [K10005]
* F0344_04165: ABC transporter permease subunit [K10006]
* F0344_06255: ABC transporter permease subunit [K10006]
* F0344_08095: ABC transporter permease subunit [K10006]
* F0344_04160: ABC transporter permease subunit [K10007]
* F0344_06250: ABC transporter permease subunit [K10007]
* F0344_08100: ABC transporter permease subunit [K10007]
* F0344_04175: ATP-binding cassette domain-containing protein [K10008; EC 7.4.2.1]
* F0344_06265: ATP-binding cassette domain-containing protein [K10008; EC 7.4.2.1]
* F0344_08085: ATP-binding cassette domain-containing protein [K10008; EC 7.4.2.1]
* F0344_14760: ABC transporter substrate-binding protein [K01999]
* F0344_26775: ABC transporter substrate-binding protein [K01999]
* F0344_28450: ABC transporter substrate-binding protein [K01999]
* F0344_03905: branched-chain amino acid ABC transporter permease [K01997]
* F0344_26760: branched-chain amino acid ABC transporter permease [K01997]
* F0344_28445: branched-chain amino acid ABC transporter permease [K01997]
* F0344_03900: branched-chain amino acid ABC transporter permease [K01998]
* F0344_26755: branched-chain amino acid ABC transporter permease [K01998]
* F0344_28440: branched-chain amino acid ABC transporter permease [K01998]
* F0344_03910: ATP-binding cassette domain-containing protein [K01995]
* F0344_26770: ATP-binding cassette domain-containing protein [K01995]
* F0344_28435: ATP-binding cassette domain-containing protein [K01995]
* F0344_03915: ATP-binding cassette domain-containing protein [K01996]
* F0344_26765: ATP-binding cassette domain-containing protein [K01996]
* F0344_28430: ATP-binding cassette domain-containing protein [K01996]
* F0344_30755: metal ABC transporter substrate-binding protein [K02073]
* F0344_30750: ABC transporter permease subunit [K02072]
* F0344_30745: ATP-binding cassette domain-containing protein [K02071]
* F0344_11445: ABC transporter substrate-binding protein [K15580]
* F0344_11470: ABC transporter substrate-binding protein [K15580]
* F0344_11440: ABC transporter permease subunit [K15581]
* F0344_11465: ABC transporter permease subunit [K15581]
* F0344_11435: ABC transporter permease subunit [K15582]
* F0344_11460: ABC transporter permease subunit [K15582]
* F0344_11430: ATP-binding cassette domain-containing protein [K15583]
* F0344_11455: ATP-binding cassette domain-containing protein [K15583]
* F0344_11425: dipeptide ABC transporter ATP-binding protein [K10823]
* F0344_11450: dipeptide ABC transporter ATP-binding protein [K10823]
* F0344_33230: ABC transporter substrate-binding protein [K25287]
* F0344_06245: ABC transporter substrate-binding protein [K25286]
* F0344_06240: iron chelate uptake ABC transporter family permease subunit [K23186]
* F0344_06235: iron chelate uptake ABC transporter family permease subunit [K23187]
* F0344_29465: ATP-binding cassette domain-containing protein [K23188; EC 7.2.2.17, 7.2.2.-]
* F0344_25395: zinc ABC transporter substrate-binding protein [K09815]
* F0344_25385: iron chelate uptake ABC transporter family permease subunit [K09816]
* F0344_25390: ATP-binding cassette domain-containing protein [K09817; EC 7.2.2.20]
* F0344_21545: cobalt ABC transporter permease [K02007]
* cbiQ (F0344_21550): cobalt ECF transporter T component CbiQ [K02008]
* F0344_21555: ATP-binding cassette domain-containing protein [K02006]
* F0344_24805: biotin transporter BioY [K03523]
* F0344_26700: energy-coupling factor transporter transmembrane protein EcfT [K16785]
* F0344_02720: ABC transporter permease [K09692]
* F0344_02715: ATP-binding cassette domain-containing protein [K09693; EC 7.5.2.4]
* F0344_06630: FtsX-like permease family protein [K09813]
* F0344_11680: FtsX-like permease family protein [K09813]
* F0344_06635: ATP-binding cassette domain-containing protein [K09814; EC 7.6.2.-]
* F0344_11685: ATP-binding cassette domain-containing protein [K09814; EC 7.6.2.-]
* F0344_24615: ATP-binding cassette domain-containing protein [K09810; EC 7.6.2.-]
* F0344_22565: FtsX-like permease family protein [K09811]
* ftsE (F0344_22560): cell division ATP-binding protein FtsE [K09812]
* F0344_25570: ATP-binding cassette domain-containing protein [K18887]
* F0344_25565: ATP-binding cassette domain-containing protein [K18888]
* F0344_06290: ATP-binding cassette domain-containing protein [K16012]
* F0344_06295: ATP-binding cassette domain-containing protein [K16013]
* cydD (F0344_17525): thiol reductant ABC exporter subunit CydD [K16014]
* F0344_33295: ATP-binding cassette domain-containing protein [K18230]
